One subsystem of Aeromonas_bestiarum_S23_bc23_testmultiplegenomes (TheMEMOLab/SalmonMicrobialGenomeAtlas_SMGA), a genome-scale metabolic model of Aeromonas bestiarum: 24 reactions and 36 genes.
The model file names no subsystems; reactions are grouped by the subsystem or pathway that their identifiers have in BiGG, VMH, KEGG or MetaCyc, so a group may be only a fragment of its pathway.

1. L Arginine iminohydrolase, EC 3.5.3.6
   H2O + L-Arginine -> Ammonium + L-Citrulline  (cytosol)
   Genes: Aeromonas_bestiarum_S23_bc23__testmultiplegenomes.RAST.CDS.3912

2. N acetyl L citrulline amidohydrolase, EC 3.5.1.16
   H2O + Naccitr_L <-> Acetate + L-Citrulline  (cytosol)
   Genes: Aeromonas_bestiarum_S23_bc23__testmultiplegenomes.RAST.CDS.3141

3. N2 Acetyl L ornithine amidohydrolase, EC 3.5.1.14, 3.5.1.16
   H2O + N2-Acetyl-L-ornithine <-> Acetate + Ornithine  (cytosol)
   Genes: Aeromonas_bestiarum_S23_bc23__testmultiplegenomes.RAST.CDS.3141

4. L ornithine carboxy lyase putrescine forming, EC 4.1.1.17
   H+ + Ornithine -> CO2 + Putrescine  (cytosol)
   Genes: Aeromonas_bestiarum_S23_bc23__testmultiplegenomes.RAST.CDS.2393

5. Carbamoyl phosphate L ornithine carbamoyltransferase, EC 2.1.3.3
   Carbamoyl phosphate + Ornithine -> H+ + Phosphate + L-Citrulline  (cytosol)
   Genes: Aeromonas_bestiarum_S23_bc23__testmultiplegenomes.RAST.CDS.3138 or Aeromonas_bestiarum_S23_bc23__testmultiplegenomes.RAST.CDS.3914

6. L arginine carboxy lyase agmatine forming, EC 4.1.1.19
   H+ + L-Arginine -> CO2 + Agmatine  (cytosol)
   Genes: Aeromonas_bestiarum_S23_bc23__testmultiplegenomes.RAST.CDS.1983

7. succinyl CoA L arginine N2 succinyltransferase, EC 2.3.1.109
   Succinyl-CoA + L-Arginine -> H+ + CoA + N2-Succinyl-L-arginine  (cytosol)
   Genes: Aeromonas_bestiarum_S23_bc23__testmultiplegenomes.RAST.CDS.349

8. N2 succinyl L arginine iminohydrolase decarboxylating, EC 2.6.1.69, 3.5.3.23
   2 H2O + 2 H+ + N2-Succinyl-L-arginine -> CO2 + 2 Ammonium + N2-Succinyl-L-ornithine  (cytosol)
   Genes: Aeromonas_bestiarum_S23_bc23__testmultiplegenomes.RAST.CDS.425

9. N2 succinyl L ornithine 2 oxoglutarate 5 aminotransferase, EC 2.6.1.13, 2.6.1.81
   2-Oxoglutarate + N2-Succinyl-L-ornithine <-> L-Glutamate + N2-Succinyl-L-glutamate 5-semialdehyde  (cytosol)
   Genes: Aeromonas_bestiarum_S23_bc23__testmultiplegenomes.RAST.CDS.348

10. ATP L glutamate 5 phosphotransferase, EC 2.7.2.11
   ATP + L-Glutamate -> ADP + L-Glutamate 5-phosphate  (cytosol)
   Genes: Aeromonas_bestiarum_S23_bc23__testmultiplegenomes.RAST.CDS.104

11. L glutamate 5 semialdehyde NADP plus 5 oxidoreductase phosphorylating, EC 1.2.1.41
   H+ + NADPH + L-Glutamate 5-phosphate -> Phosphate + NADP+ + L-Glutamate 5-semialdehyde  (cytosol)
   Genes: Aeromonas_bestiarum_S23_bc23__testmultiplegenomes.RAST.CDS.105

12. L Glutamate 5 semialdehyde NAD plus oxidoreductase, EC 1.2.1.88, 1.5.1.12
   H2O + NAD+ + L-Glutamate 5-semialdehyde -> 2 H+ + NADH + L-Glutamate  (cytosol)
   Genes: Aeromonas_bestiarum_S23_bc23__testmultiplegenomes.RAST.CDS.2942

13. acetyl CoA L glutamate N acetyltransferase, EC 2.3.1.1
   L-Glutamate + Acetyl-CoA -> H+ + CoA + N-Acetyl-L-glutamate  (cytosol)
   Genes: (Aeromonas_bestiarum_S23_bc23__testmultiplegenomes.RAST.CDS.1263 or Aeromonas_bestiarum_S23_bc23__testmultiplegenomes.RAST.CDS.1028) or (Aeromonas_bestiarum_S23_bc23__testmultiplegenomes.RAST.CDS.2413 or Aeromonas_bestiarum_S23_bc23__testmultiplegenomes.RAST.CDS.3309 or Aeromonas_bestiarum_S23_bc23__testmultiplegenomes.RAST.CDS.2228 or Aeromonas_bestiarum_S23_bc23__testmultiplegenomes.RAST.CDS.2469 or Aeromonas_bestiarum_S23_bc23__testmultiplegenomes.RAST.CDS.1957 or Aeromonas_bestiarum_S23_bc23__testmultiplegenomes.RAST.CDS.2207 or Aeromonas_bestiarum_S23_bc23__testmultiplegenomes.RAST.CDS.3331 or Aeromonas_bestiarum_S23_bc23__testmultiplegenomes.RAST.CDS.3302 or Aeromonas_bestiarum_S23_bc23__testmultiplegenomes.RAST.CDS.1031 or Aeromonas_bestiarum_S23_bc23__testmultiplegenomes.RAST.CDS.1156 or Aeromonas_bestiarum_S23_bc23__testmultiplegenomes.RAST.CDS.3312) or Aeromonas_bestiarum_S23_bc23__testmultiplegenomes.RAST.CDS.1587

14. ATP N acetyl L glutamate 5 phosphotransferase, EC 2.7.2.8
   ATP + N-Acetyl-L-glutamate <-> ADP + N-Acetyl-L-glutamyl 5-phosphate  (cytosol)
   Genes: Aeromonas_bestiarum_S23_bc23__testmultiplegenomes.RAST.CDS.3139

15. N acetyl L glutamate 5 semialdehyde NADP plus 5 oxidoreductase phosphrylating, EC 1.2.1.38
   H+ + NADPH + N-Acetyl-L-glutamyl 5-phosphate -> Phosphate + NADP+ + N-Acetyl-L-glutamate 5-semialdehyde  (cytosol)
   Genes: Aeromonas_bestiarum_S23_bc23__testmultiplegenomes.RAST.CDS.3140

16. N succinyl L glutamate amidohydrolase, EC 3.5.1.96
   H2O + N2-Succinyl-L-glutamate <-> L-Glutamate + Succinate  (cytosol)
   Genes: Aeromonas_bestiarum_S23_bc23__testmultiplegenomes.RAST.CDS.659

17. R03314
   L-Glutamate 5-semialdehyde -> H2O + H+ + 1-Pyrroline-5-carboxylate  (cytosol)
   Genes: unknown gene

18. L Proline NAD plus 5 oxidoreductase, EC 1.5.1.2
   NAD+ + L-Proline <-> 2 H+ + NADH + 1-Pyrroline-5-carboxylate  (cytosol)
   Genes: Aeromonas_bestiarum_S23_bc23__testmultiplegenomes.RAST.CDS.4375

19. L Proline NADP plus 5 oxidoreductase, EC 1.5.1.2
   NADP+ + L-Proline <-> 2 H+ + NADPH + 1-Pyrroline-5-carboxylate  (cytosol)
   Genes: Aeromonas_bestiarum_S23_bc23__testmultiplegenomes.RAST.CDS.4375

20. Proline dehydrogenase, EC 1.5.99.8
   FAD + L-Proline <-> FADH2 + 1-Pyrroline-5-carboxylate  (cytosol)
   Genes: Aeromonas_bestiarum_S23_bc23__testmultiplegenomes.RAST.CDS.2942

21. N succinyl L glutamate 5 semialdehyde NAD plus oxidoreductase, EC 1.2.1.-, 1.2.1.71
   H2O + NAD+ + N2-Succinyl-L-glutamate 5-semialdehyde -> 2 H+ + NADH + N2-Succinyl-L-glutamate  (cytosol)
   Genes: Aeromonas_bestiarum_S23_bc23__testmultiplegenomes.RAST.CDS.350

22. 4 Aminobutyraldehyde NAD plus oxidoreductase, EC 1.2.1.3
   H2O + NADP+ + 4-Aminobutanal -> 2 H+ + NADPH + 4-Aminobutanoate  (cytosol)
   Genes: Aeromonas_bestiarum_S23_bc23__testmultiplegenomes.RAST.CDS.2091 or Aeromonas_bestiarum_S23_bc23__testmultiplegenomes.RAST.CDS.3521 or Aeromonas_bestiarum_S23_bc23__testmultiplegenomes.RAST.CDS.2421

23. 4 aminobutanal NAD plus 1 oxidoreductase, EC 1.2.1.-, 1.2.1.19, 1.2.1.3
   H2O + NAD+ + 4-Aminobutanal -> 2 H+ + NADH + 4-Aminobutanoate  (cytosol)
   Genes: (Aeromonas_bestiarum_S23_bc23__testmultiplegenomes.RAST.CDS.2091 or Aeromonas_bestiarum_S23_bc23__testmultiplegenomes.RAST.CDS.3521 or Aeromonas_bestiarum_S23_bc23__testmultiplegenomes.RAST.CDS.2421) or Aeromonas_bestiarum_S23_bc23__testmultiplegenomes.RAST.CDS.4236

24. Creatinine iminohydrolase, EC 3.5.4.1, 3.5.4.21
   H2O + H+ + Creatinine <-> Ammonium + methhydntn  (cytosol)
   Genes: Aeromonas_bestiarum_S23_bc23__testmultiplegenomes.RAST.CDS.3722

Genes: Aeromonas_bestiarum_S23_bc23__testmultiplegenomes.RAST.CDS.104, Aeromonas_bestiarum_S23_bc23__testmultiplegenomes.RAST.CDS.2942, Aeromonas_bestiarum_S23_bc23__testmultiplegenomes.RAST.CDS.1263, Aeromonas_bestiarum_S23_bc23__testmultiplegenomes.RAST.CDS.1028, Aeromonas_bestiarum_S23_bc23__testmultiplegenomes.RAST.CDS.2413, Aeromonas_bestiarum_S23_bc23__testmultiplegenomes.RAST.CDS.3309, Aeromonas_bestiarum_S23_bc23__testmultiplegenomes.RAST.CDS.2228, Aeromonas_bestiarum_S23_bc23__testmultiplegenomes.RAST.CDS.2469, Aeromonas_bestiarum_S23_bc23__testmultiplegenomes.RAST.CDS.1957, Aeromonas_bestiarum_S23_bc23__testmultiplegenomes.RAST.CDS.2207, Aeromonas_bestiarum_S23_bc23__testmultiplegenomes.RAST.CDS.3331, Aeromonas_bestiarum_S23_bc23__testmultiplegenomes.RAST.CDS.3302, Aeromonas_bestiarum_S23_bc23__testmultiplegenomes.RAST.CDS.1031, Aeromonas_bestiarum_S23_bc23__testmultiplegenomes.RAST.CDS.1156, Aeromonas_bestiarum_S23_bc23__testmultiplegenomes.RAST.CDS.3312, Aeromonas_bestiarum_S23_bc23__testmultiplegenomes.RAST.CDS.1587, Aeromonas_bestiarum_S23_bc23__testmultiplegenomes.RAST.CDS.659, Aeromonas_bestiarum_S23_bc23__testmultiplegenomes.RAST.CDS.3912, Aeromonas_bestiarum_S23_bc23__testmultiplegenomes.RAST.CDS.1983, Aeromonas_bestiarum_S23_bc23__testmultiplegenomes.RAST.CDS.3141, Aeromonas_bestiarum_S23_bc23__testmultiplegenomes.RAST.CDS.2393, Aeromonas_bestiarum_S23_bc23__testmultiplegenomes.RAST.CDS.349, Aeromonas_bestiarum_S23_bc23__testmultiplegenomes.RAST.CDS.4375, Aeromonas_bestiarum_S23_bc23__testmultiplegenomes.RAST.CDS.3138, Aeromonas_bestiarum_S23_bc23__testmultiplegenomes.RAST.CDS.3914, Aeromonas_bestiarum_S23_bc23__testmultiplegenomes.RAST.CDS.2091, Aeromonas_bestiarum_S23_bc23__testmultiplegenomes.RAST.CDS.3521, Aeromonas_bestiarum_S23_bc23__testmultiplegenomes.RAST.CDS.2421, Aeromonas_bestiarum_S23_bc23__testmultiplegenomes.RAST.CDS.4236, Aeromonas_bestiarum_S23_bc23__testmultiplegenomes.RAST.CDS.3139, Aeromonas_bestiarum_S23_bc23__testmultiplegenomes.RAST.CDS.3722, Aeromonas_bestiarum_S23_bc23__testmultiplegenomes.RAST.CDS.105, Aeromonas_bestiarum_S23_bc23__testmultiplegenomes.RAST.CDS.3140, Aeromonas_bestiarum_S23_bc23__testmultiplegenomes.RAST.CDS.425, Aeromonas_bestiarum_S23_bc23__testmultiplegenomes.RAST.CDS.348, Aeromonas_bestiarum_S23_bc23__testmultiplegenomes.RAST.CDS.350

Subsystem: Arginine and proline metabolism